D-ribose degradation in Sagittula stellata E-37

Class: Carbohydrate metabolism. Proteins placed by automatic annotation (unreviewed entries).

Sub-pathway: D-ribose 5-phosphate from beta-D-ribopyranose
Step 2 of 2: ribokinase (EC 2.7.1.15). Genes: rbsK (SSE37_16968, A3K2W5), rbsK (SSE37_05642, A3K9G9)
  D-ribose + ATP = D-ribose 5-phosphate + ADP + H(+) [RHEA:13697]
